# Cytoskeleton organisation > actin and tubulin folding > CCT chaperonin folding complex > subunit delta (CCT4)

Organism: Fragaria vesca
Source: MapMan bin assignment (PLAZA 5.0)

Genes assigned to this bin (1):
- FvH4_7g06380

Identifier: 20.3.1.4
Parent bin: Cytoskeleton organisation > actin and tubulin folding > CCT chaperonin folding complex
